Histidine metabolism in Luminiphilus syltensis NOR5 1B
Subsystem of EMBL GEMs Luminiphilus syltensis NOR5 1B, a genome-scale metabolic model of Luminiphilus syltensis NOR5 1B. It holds 10 reactions and 11 genes.
The model file names no subsystems; reactions are grouped by the subsystem or pathway that their identifiers have in BiGG, VMH, KEGG or MetaCyc, so a group may be only a fragment of its pathway.

1. Phosphoribosylpyrophosphate synthetase, EC 2.7.6.1
   ATP + Alpha-D-Ribose 5-phosphate ⇌ AMP + H+ + 5-Phospho-alpha-D-ribose 1-diphosphate  (cytosol)
   Genes: WP_009019347.1 or WP_040482253.1

2. ATP phosphoribosyltransferase, EC 2.4.2.17
   ATP + 5-Phospho-alpha-D-ribose 1-diphosphate → Diphosphate + 1-(5-Phosphoribosyl)-ATP  (cytosol)
   Genes: WP_009019275.1

3. Phosphoribosyl-ATP pyrophosphatase, EC 3.6.1.31
   H2O + 1-(5-Phosphoribosyl)-ATP → H+ + Diphosphate + 1-(5-Phosphoribosyl)-AMP  (cytosol)
   Genes: WP_009019346.1 or WP_009020376.1

4. Phosphoribosyl-AMP cyclohydrolase, EC 3.5.4.19
   H2O + 1-(5-Phosphoribosyl)-AMP → 1-(5-Phosphoribosyl)-5-[(5-phosphoribosylamino)methylideneamino]imidazole-4-carboxamide  (cytosol)
   Genes: WP_009020376.1

5. 1-(5-phosphoribosyl)-5-[(5-phosphoribosylamino)methylideneamino)imidazole-4-carboxamide isomerase, EC 5.3.1.16
   1-(5-Phosphoribosyl)-5-[(5-phosphoribosylamino)methylideneamino]imidazole-4-carboxamide ⇌ 5-[(5-phospho-1-deoxyribulos-1-ylamino)methylideneamino]-1-(5-phosphoribosyl)imidazole-4-carboxamide  (cytosol)
   Genes: WP_040481797.1

6. Imidazole-glycerol-3-phosphate synthase, EC 4.1.3.-
   L-Glutamine + 5-[(5-phospho-1-deoxyribulos-1-ylamino)methylideneamino]-1-(5-phosphoribosyl)imidazole-4-carboxamide → 5-Amino-1-(5-Phospho-D-ribosyl)imidazole-4-carboxamide + D-erythro-1-(Imidazol-4-yl)glycerol 3-phosphate + L-Glutamate + H+  (cytosol)
   Genes: WP_009019666.1 and WP_009020483.1

7. Imidazoleglycerol-phosphate dehydratase, EC 4.2.1.19
   D-erythro-1-(Imidazol-4-yl)glycerol 3-phosphate → H2O + 3-(Imidazol-4-yl)-2-oxopropyl phosphate  (cytosol)
   Genes: WP_009019284.1

8. Histidinol-phosphate transaminase, EC 2.6.1.9
   L-Glutamate + 3-(Imidazol-4-yl)-2-oxopropyl phosphate → 2-Oxoglutarate + L-Histidinol phosphate  (cytosol)
   Genes: WP_009020927.1

9. Histidinol-phosphatase, EC 3.1.3.15
   H2O + L-Histidinol phosphate → L-Histidinol + Phosphate  (cytosol)

10. Histidinol dehydrogenase, EC 1.1.1.23
   H2O + L-Histidinol + 2 Nicotinamide adenine dinucleotide → 3 H+ + L-Histidine + 2 Nicotinamide adenine dinucleotide - reduced  (cytosol)
   Genes: WP_009019910.1